Glutamate metabolism in Paenibacillus glucanolyticus 5162
Subsystem of EMBL GEMs Paenibacillus glucanolyticus 5162, a genome-scale metabolic model of Paenibacillus glucanolyticus 5162. It holds 5 reactions and 7 genes.
The model file names no subsystems; reactions are grouped by the subsystem or pathway that their identifiers have in BiGG, VMH, KEGG or MetaCyc, so a group may be only a fragment of its pathway.

reaction | equation | compartment | EC | gene rule | PMID
Glutaminase | L-Glutamine + H2O -> L-Glutamate + Ammonium | periplasm | 6.3.5.5 | WP_036643899.1 | -
Glutamine synthetase | ATP + L-Glutamate + Ammonium -> ADP + L-Glutamine + H+ + Phosphate | cytosol | 6.3.1.2 | glnA [WP_006209653_1] or WP_036639641.1 | -
Glutaminase | L-Glutamine + H2O -> L-Glutamate + Ammonium | cytosol | 6.3.5.5 | glsA [WP_036642734_1] or WP_036643899.1 | -
Glutamate dehydrogenase (NADP) | L-Glutamate + H2O + Nicotinamide adenine dinucleotide phosphate <-> 2-Oxoglutarate + H+ + Nicotinamide adenine dinucleotide phosphate - reduced + Ammonium | cytosol | 1.4.1.4 | WP_036643389.1 | -
Glutamate synthase (NADPH) | 2-Oxoglutarate + L-Glutamine + H+ + Nicotinamide adenine dinucleotide phosphate - reduced -> 2 L-Glutamate + Nicotinamide adenine dinucleotide phosphate | cytosol | 1.4.1.13 | WDY75_RS18880 [WP_006209707_1] and WP_036640715.1 | -

Genes: glnA, WP_036639641.1, WP_036643389.1, glsA, WP_036643899.1, WDY75_RS18880, WP_036640715.1